Naphthalene degradation - Alteromonas naphthalenivorans
KEGG pathway alt00626
Organism: Alteromonas naphthalenivorans (Prokaryotes > Bacteria > other Gammaproteobacteria > Alteromonas)
Projected from a reference pathway through KEGG orthologs, so not all of it need apply to this organism.
Class: Metabolism > Xenobiotics biodegradation and metabolism

Salicylate degradation, salicylate => gentisate (module M00638, complete in this genome)
1. Salicylate => 2,5-Dihydroxybenzoate. Salicylate + NADH + Oxygen + H+ <=> 2,5-Dihydroxybenzoate + NAD+ + H2O (R07709, EC 1.14.13.172). Catalysed by naphthalene 1,2-dioxygenase ferredoxin component: ambt_18015, ambt_17920; naphthalene 1,2-dioxygenase ferredoxin reductase component: ambt_18035; salicylate 5-hydroxylase large subunit: ambt_18005; salicylate 5-hydroxylase small subunit: ambt_18010. Alternatively: Salicylate + NADPH + Oxygen + H+ <=> 2,5-Dihydroxybenzoate + NADP+ + H2O (R07710, EC 1.14.13.172). Catalysed by naphthalene 1,2-dioxygenase ferredoxin component: ambt_18015, ambt_17920; naphthalene 1,2-dioxygenase ferredoxin reductase component: ambt_18035; salicylate 5-hydroxylase large subunit: ambt_18005; salicylate 5-hydroxylase small subunit: ambt_18010.

Naphthalene degradation, naphthalene => salicylate (module M00534, partly present)
1. Naphthalene => cis-1,2-Dihydronaphthalene-1,2-diol. Naphthalene + Oxygen + NADH + H+ <=> cis-1,2-Dihydronaphthalene-1,2-diol + NAD+ (R02968, EC 1.14.12.12). Catalysed by naphthalene 1,2-dioxygenase ferredoxin component: ambt_18015, ambt_17920; naphthalene 1,2-dioxygenase subunit alpha: ambt_17895; naphthalene 1,2-dioxygenase subunit beta: ambt_17890; naphthalene 1,2-dioxygenase ferredoxin reductase component: ambt_18035.
2. cis-1,2-Dihydronaphthalene-1,2-diol => Naphthalene-1,2-diol. cis-1,2-Dihydronaphthalene-1,2-diol + NAD+ <=> Naphthalene-1,2-diol + NADH + H+ (R04115, EC 1.3.1.29). Catalysed by cis-1,2-dihydro-1,2-dihydroxynaphthalene/dibenzothiophene dihydrodiol dehydrogenase: ambt_17885.
3. Naphthalene-1,2-diol => 2-Hydroxychromene-2-carboxylate. Reaction R04117. No gene is listed for this step.
4. 2-Hydroxychromene-2-carboxylate => trans-o-Hydroxybenzylidenepyruvate. trans-o-Hydroxybenzylidenepyruvate <=> 2-Hydroxychromene-2-carboxylate (R05137, EC 5.99.1.4). Catalysed by 2-hydroxychromene-2-carboxylate isomerase: ambt_17880.
5. trans-o-Hydroxybenzylidenepyruvate => Salicylaldehyde. Salicylaldehyde + Pyruvate <=> trans-o-Hydroxybenzylidenepyruvate + H2O (R05136, EC 4.1.2.45). Catalysed by trans-o-hydroxybenzylidenepyruvate hydratase-aldolase: ambt_17910.
6. Salicylaldehyde => Salicylate. Reaction R02941. No gene is listed for this step.

Further reactions
1-Methylnaphthalene => cis-1,2-Dihydroxy-1,2-dihydro-8-methylnaphthalene. 1-Methylnaphthalene + Oxygen + NADH + H+ <=> cis-1,2-Dihydroxy-1,2-dihydro-8-methylnaphthalene + NAD+ (R06909, EC 1.14.12.12). Catalysed by naphthalene 1,2-dioxygenase ferredoxin component: ambt_18015, ambt_17920; naphthalene 1,2-dioxygenase subunit alpha: ambt_17895; naphthalene 1,2-dioxygenase subunit beta: ambt_17890; naphthalene 1,2-dioxygenase ferredoxin reductase component: ambt_18035.
cis-1,2-Dihydroxy-1,2-dihydro-8-methylnaphthalene => 1,2-Dihydroxy-8-methylnaphthalene. cis-1,2-Dihydroxy-1,2-dihydro-8-methylnaphthalene + NAD+ <=> 1,2-Dihydroxy-8-methylnaphthalene + NADH + H+ (R06910, EC 1.3.1.29). Catalysed by cis-1,2-dihydro-1,2-dihydroxynaphthalene/dibenzothiophene dihydrodiol dehydrogenase: ambt_17885.
1-Hydroxymethylnaphthalene => 1-Naphthaldehyde. 1-Hydroxymethylnaphthalene + NAD+ <=> 1-Naphthaldehyde + NADH + H+ (R06917, EC 1.1.1.1). Catalysed by S-(hydroxymethyl)glutathione dehydrogenase / alcohol dehydrogenase: ambt_01940.
(2-Naphthyl)methanol => 2-Naphthaldehyde. (2-Naphthyl)methanol + NAD+ <=> 2-Naphthaldehyde + NADH + H+ (R06927, EC 1.1.1.1). Catalysed by S-(hydroxymethyl)glutathione dehydrogenase / alcohol dehydrogenase: ambt_01940.
(2-Naphthyl)methanol => cis-1,2-Dihydroxy-1,2-dihydro-7-hydroxymethylnaphthalene. (2-Naphthyl)methanol + Oxygen + NADH + H+ <=> cis-1,2-Dihydroxy-1,2-dihydro-7-hydroxymethylnaphthalene + NAD+ (R06930, EC 1.14.12.12). Catalysed by naphthalene 1,2-dioxygenase ferredoxin component: ambt_18015, ambt_17920; naphthalene 1,2-dioxygenase subunit alpha: ambt_17895; naphthalene 1,2-dioxygenase subunit beta: ambt_17890; naphthalene 1,2-dioxygenase ferredoxin reductase component: ambt_18035.
cis-1,2-Dihydroxy-1,2-dihydro-7-hydroxymethylnaphthalene => 1,2-Dihydroxy-7-hydroxymethylnaphthalene. cis-1,2-Dihydroxy-1,2-dihydro-7-hydroxymethylnaphthalene + NAD+ <=> 1,2-Dihydroxy-7-hydroxymethylnaphthalene + NADH + H+ (R06931, EC 1.3.1.29). Catalysed by cis-1,2-dihydro-1,2-dihydroxynaphthalene/dibenzothiophene dihydrodiol dehydrogenase: ambt_17885.
2-Methylnaphthalene => cis-1,2-Dihydroxy-1,2-dihydro-7-methylnaphthalene. 2-Methylnaphthalene + Oxygen + NADH + H+ <=> cis-1,2-Dihydroxy-1,2-dihydro-7-methylnaphthalene + NAD+ (R06937, EC 1.14.12.12). Catalysed by naphthalene 1,2-dioxygenase ferredoxin component: ambt_18015, ambt_17920; naphthalene 1,2-dioxygenase subunit alpha: ambt_17895; naphthalene 1,2-dioxygenase subunit beta: ambt_17890; naphthalene 1,2-dioxygenase ferredoxin reductase component: ambt_18035.

Modules complete in this genome
Salicylate degradation, salicylate => gentisate (M00638)
